L-ascorbate biosynthesis via UDP-alpha-D-glucuronate pathway in Otolemur garnettii

Class: Cofactor biosynthesis. Proteins placed by automatic annotation (unreviewed entries).

Sub-pathway: L-ascorbate from UDP-alpha-D-glucuronate
Step 4 of 4: L-gulonolactone oxidase (EC 1.1.3.8). Genes: ENSOGAG00000026271.1 (H0XV93)
  L-gulono-1,4-lactone + O2 = L-ascorbate + H2O2 + H(+) [RHEA:32363]
